Organism: Drosophila hydei. Proteins placed by automatic annotation (unreviewed entries).

Member: 3-hydroxyisobutyrate dehydrogenase (EC 1.1.1.31). Genes: LOC111604074 (A0A6J1MEH3)
  3-hydroxy-2-methylpropanoate + NAD(+) = 2-methyl-3-oxopropanoate + NADH + H(+) [RHEA:17681]
Member: 3-hydroxyisobutyryl-CoA hydrolase (EC 3.1.2.4). Genes: LOC111594967 (A0A6J1LDK4)
  3-hydroxy-2-methylpropanoyl-CoA + H2O = 3-hydroxy-2-methylpropanoate + CoA + H(+) [RHEA:20888]

Pathway: L-valine degradation (amino-acid degradation) in Drosophila hydei.
